L-lysine biosynthesis via DAP pathway in Mycobacterium vicinigordonae

Class: Amino-acid biosynthesis. Proteins placed by automatic annotation (unreviewed entries).

Sub-pathway: (S)-tetrahydrodipicolinate from L-aspartate
Step 1 of 4: aspartate kinase (EC 2.7.2.4). Genes: H0P51_26715 (A0A7D6I6Y6)
  L-aspartate + ATP = 4-phospho-L-aspartate + ADP [RHEA:23776]
Step 2 of 4: aspartate-semialdehyde dehydrogenase (EC 1.2.1.11). Genes: asd (H0P51_26710, A0A7D6HXQ5)
  L-aspartate 4-semialdehyde + phosphate + NADP(+) = 4-phospho-L-aspartate + NADPH + H(+) [RHEA:24284]
Step 3 of 4: 4-hydroxy-tetrahydrodipicolinate synthase (EC 4.3.3.7). Genes: dapA (H0P51_10855, A0A7D6E221)
  L-aspartate 4-semialdehyde + pyruvate = (2S,4S)-4-hydroxy-2,3,4,5-tetrahydrodipicolinate + H2O + H(+) [RHEA:34171]
Step 4 of 4: 4-hydroxy-tetrahydrodipicolinate reductase (EC 1.17.1.8). Genes: dapB (H0P51_10745, A0A7D6E213)
  (S)-2,3,4,5-tetrahydrodipicolinate + NAD(+) + H2O = (2S,4S)-4-hydroxy-2,3,4,5-tetrahydrodipicolinate + NADH + H(+) [RHEA:35323]
  (S)-2,3,4,5-tetrahydrodipicolinate + NADP(+) + H2O = (2S,4S)-4-hydroxy-2,3,4,5-tetrahydrodipicolinate + NADPH + H(+) [RHEA:35331]

Sub-pathway: LL-2,6-diaminopimelate from (S)-tetrahydrodipicolinate (succinylase route)
Step 1 of 3: 2,3,4,5-tetrahydropyridine-2,6-dicarboxylate N-succinyltransferase (EC 2.3.1.117). Genes: dapD (H0P51_21430, A0A7D6HWN3)
  (S)-2,3,4,5-tetrahydrodipicolinate + succinyl-CoA + H2O = (S)-2-succinylamino-6-oxoheptanedioate + CoA [RHEA:17325]

Sub-pathway: DL-2,6-diaminopimelate from LL-2,6-diaminopimelate
Step 1 of 1: diaminopimelate epimerase (EC 5.1.1.7). Genes: dapF (H0P51_10980, A0A7D6HT52)
  (2S,6S)-2,6-diaminopimelate = meso-2,6-diaminopimelate [RHEA:15393]

Sub-pathway: L-lysine from DL-2,6-diaminopimelate
Step 1 of 1: diaminopimelate decarboxylase (EC 4.1.1.20). Genes: lysA (H0P51_20505, A0A7D6I3N9)
  meso-2,6-diaminopimelate + H(+) = L-lysine + CO2 [RHEA:15101]
